# Cell cycle organisation > mitosis and meiosis > chromosome segregation > centromere assembly and maintenance > chromosome passenger complex (CPC) > component INCENP/WYRD

Organism: Lotus japonicus
Source: MapMan bin assignment (PLAZA 5.0)

Genes assigned to this bin (1):
- Lj5g0000015

Identifier: 13.3.2.2.1.2
Parent bin: Cell cycle organisation > mitosis and meiosis > chromosome segregation > centromere assembly and maintenance > chromosome passenger complex (CPC)
